Acarbose and validamycin biosynthesis - Sphingomonas naphthae
KEGG pathway snap00525
Organism: Sphingomonas naphthae (Prokaryotes > Bacteria > Alphaproteobacteria > Sphingomonas)
Genes are placed on KEGG's reference pathway by orthology. The organism may not use every step.
Class: Metabolism > Biosynthesis of other secondary metabolites

Reactions:
* D-Glucose 1-phosphate => dTDP-glucose. dTTP + D-Glucose 1-phosphate <=> Diphosphate + dTDP-glucose (R02328, EC 2.7.7.24). Catalysed by glucose-1-phosphate thymidylyltransferase: rfbA (PQ455_06295).
* dTDP-glucose => dTDP-4-oxo-6-deoxy-D-glucose. dTDP-glucose <=> dTDP-4-oxo-6-deoxy-D-glucose + H2O (R06513, EC 4.2.1.46). Catalysed by dTDP-glucose 4,6-dehydratase: rfbB (PQ455_06300).
